UDP-N-acetyl-alpha-D-glucosamine biosynthesis in Diaphorina citri

Class: Nucleotide-sugar biosynthesis. Proteins placed by automatic annotation (unreviewed entries).

Sub-pathway: N-acetyl-alpha-D-glucosamine 1-phosphate from alpha-D-glucosamine 6-phosphate (route I)
Step 1 of 2: glucosamine-phosphate N-acetyltransferase (EC 2.3.1.4). Genes: LOC103506678 (A0A1S3CXX7), LOC108252063 (A0A3Q0IMC6)
  D-glucosamine 6-phosphate + acetyl-CoA = N-acetyl-D-glucosamine 6-phosphate + CoA + H(+) [RHEA:10292]
